(R)-pantothenate biosynthesis in Neoakkermansia glycaniphila

Class: Cofactor biosynthesis. Proteins placed by automatic annotation (unreviewed entries).

Sub-pathway: beta-alanine from L-aspartate
Step 1 of 1: aspartate 1-decarboxylase (EC 4.1.1.11). Genes: panD (PYTT_1407, A0A1C7PF12)
  L-aspartate + H(+) = beta-alanine + CO2 [RHEA:19497]

Sub-pathway: (R)-pantothenate from (R)-pantoate and beta-alanine
Step 1 of 1: pantoate--beta-alanine ligase (AMP-forming) (EC 6.3.2.1). Genes: panC (PYTT_1246, A0A1H6LB30)
  (R)-pantoate + beta-alanine + ATP = (R)-pantothenate + AMP + diphosphate + H(+) [RHEA:10912]
